A/V-type ATP synthase in Methanomassiliicoccales archaeon LGM-DZ1

Genome GCA_030168595.1 (Thermoplasmatota); 8 of 8 orthologous groups present.

- NtpA, Archaeal/vacuolar-type H+-ATPase catalytic subunit A/Vma1 (COG1155; EC 7.1.2.2): O8W32_05355 (WII08601.1, 576 aa)
- NtpB, Archaeal/vacuolar-type H+-ATPase subunit B/Vma2 (COG1156; EC 7.1.2.2): O8W32_05350 (WII08600.1, 460 aa)
- NtpI, Archaeal/vacuolar-type H+-ATPase subunit I/STV1 (COG1269; EC 7.1.2.2): O8W32_05380 (WII08606.1, 734 aa)
- NtpE, Archaeal/vacuolar-type H+-ATPase subunit E/Vma4 (COG1390; EC 7.1.2.2): O8W32_05370 (WII08604.1, 185 aa)
- NtpD, Archaeal/vacuolar-type H+-ATPase subunit D/Vma8 (COG1394; EC 7.1.2.2): O8W32_05345 (WII08599.1, 206 aa)
- NtpF, Archaeal/vacuolar-type H+-ATPase subunit F/Vma7 (COG1436; EC 7.1.2.2): O8W32_05360 (WII08602.1, 101 aa)
- NtpC, Archaeal/vacuolar-type H+-ATPase subunit C/Vma6 (COG1527; EC 7.1.2.2): O8W32_05365 (WII08603.1, 349 aa)
- NtpH, Archaeal/vacuolar-type H+-ATPase subunit H (COG2811; EC 7.1.2.2): O8W32_05385 (WII08607.1, 110 aa)
